Organism: Nicotiana attenuata

Inferred computationally, by protein orthology, from the curated rice pathway; names of forms and residue numbers follow that pathway's proteins.

Steps:

1. Lipid-A-disaccharide synthase
Equation: 2,3-bis(3-hydroxymyristoyl)-beta-D-glucosaminyl 1-phosphate + UDP-2,3-bis(3-hydroxymyristoyl)glucosamine => lipid A disaccharide + UDP
Takes place in: cytosol
Enzyme or catalyst: Homologues of lipid-A-disaccharide synthase family protein (LOC_OS01G54900.1), lipid-A-disaccharide synthase activity (EC 2.4.1.182)
Where:
  2,3-bis(3-hydroxymyristoyl)-beta-D-glucosaminyl 1-phosphate = lipid X
  UDP-2,3-bis(3-hydroxymyristoyl)glucosamine = UDP-2,3-bis(3-hydroxytetradecanoyl)-D-glucosamine
  lipid A disaccharide = 2,3,2',3'-tetrakis(3-hydroxytetradecanoyl)-alpha-D-glucosaminyl-1,6-beta-D-glucosamine 1-phosphate
  Homologues of lipid-A-disaccharide synthase family protein (LOC_OS01G54900.1) = any of LPXB_1, LOC109205910

Participating genes (2): LOC109205910, LPXB_1

These steps make up the pathway: Lipid-A-precursor biosynthesis
Plant Reactome R-NAT-1119323

Parent pathway: Fatty acid and lipid metabolism